Guanine degradation in Operophtera brumata

Class: Purine metabolism. Proteins placed by automatic annotation (unreviewed entries).

Other members. Genes: OBRU01_01714 (A0A0L7LNT9), OBRU01_00699 (A0A0L7LPZ5)
